ccrgem Chondrus 1.3: fatty acid beta-oxidation V (unsaturated, odd number, di-isomerase-dependent)
Organism: Chondrus crispus
3 reactions and 12 genes.

1. RXN-7836
   a trans-3-enoyl-CoA <-> a trans-2-enoyl-CoA  (cytosol)
   Genes: (CHC_T00009349001_1) or (CHC_T00009422001_1)

2. acyl-CoA oxidase
   oxygen + a cis-5-enoyl-CoA -> hydrogen peroxide + a trans2,cis-5-dienoyl-CoA  (cytosol)
   Genes: (CHC_T00008478001_1) or (CHC_T00009142001_1) or (CHC_T00007910001_1) or (CHC_T00009531001_1) or (CHC_T00008935001_1) or (CHC_T00008400001_1) or (CHC_T00008400001) or (CHC_T00009531001) or (CHC_T00008935001) or (CHC_T00009142001)

3. RXN-12519
   a trans2,cis-5-dienoyl-CoA -> a trans3,cis-5-dienoyl-CoA  (cytosol)
   Genes: (CHC_T00009349001_1) or (CHC_T00009422001_1)

Genes: CHC_T00009349001_1, CHC_T00009422001_1, CHC_T00008478001_1, CHC_T00009142001_1, CHC_T00007910001_1, CHC_T00009531001_1, CHC_T00008935001_1, CHC_T00008400001_1, CHC_T00008400001, CHC_T00009531001, CHC_T00008935001, CHC_T00009142001